# Mismatch repair - Listeria marthii
KEGG pathway lmar03430
Organism: Listeria marthii (Prokaryotes > Bacteria > Bacilli > Listeria)
Derived from the reference map by orthology, which does not show that the pathway is active here.
Class: Genetic Information Processing > Replication and repair

[Genes]
* mutS (LAX80_006675): DNA mismatch repair protein MutS [K03555]
* LAX80_005725: endonuclease MutS2 [K07456]
* mutL (LAX80_006680): DNA mismatch repair endonuclease MutL [K03572]
* pcrA (LAX80_008600): DNA helicase PcrA [K03657; EC 5.6.2.4]
* xseA (LAX80_006460): exodeoxyribonuclease VII large subunit [K03601; EC 3.1.11.6]
* LAX80_006465: exodeoxyribonuclease VII small subunit [K03602; EC 3.1.11.6]
* recJ (LAX80_007295): single-stranded-DNA-specific exonuclease RecJ [K07462; EC 3.1.-.-]
* ssb (LAX80_000220): single-stranded DNA-binding protein [K03111]
* ssb (LAX80_012205): single-stranded DNA-binding protein [K03111]
* ssb (LAX80_014235): single-stranded DNA-binding protein [K03111]
* dnaE (LAX80_007540): DNA polymerase III subunit alpha [K02337; EC 2.7.7.7]
* LAX80_006255: PolC-type DNA polymerase III [K03763; EC 2.7.7.7]
* dnaN (LAX80_000010): DNA polymerase III subunit beta [K02338; EC 2.7.7.7]
* dnaX (LAX80_013235): DNA polymerase III subunit gamma/tau [K02343; EC 2.7.7.7]
* holA (LAX80_007065): DNA polymerase III subunit delta [K02340; EC 2.7.7.7]
* holB (LAX80_000735): DNA polymerase III subunit delta' [K02341; EC 2.7.7.7]
* ligA (LAX80_008595): NAD-dependent DNA ligase LigA [K01972; EC 6.5.1.2]
